NSFL1C
Organism: Homo sapiens

Predicted complexes listed under this subunit:
1. FGGY, NSFL1C [hu.MAP2]
2. HNRNPH2, NSFL1C [hu.MAP]
3. SH3BGRL, LXN, NSFL1C [Havugimana2012]
4. VCF1, FGGY, GNPNAT1, ASPSCR1, NSFL1C [hu.MAP2]